A KEGG organism pathway
Organism: Aurantimicrobium minutum (Prokaryotes > Bacteria > Actinomycetota > Aurantimicrobium)
Projected from a reference pathway through KEGG orthologs, so not all of it need apply to this organism.
Only part of this genome's gene assignments is listed here.

## Reactions
L-Alanine <=> D-Alanine (R00401, EC 5.1.1.1). Catalysed by alanine racemase: AUMI_111830.
D-Alanine => D-Alanyl-D-alanine. ATP + 2 D-Alanine <=> ADP + Orthophosphate + D-Alanyl-D-alanine (R01150, EC 6.3.2.4). Catalysed by D-alanine-D-alanine ligase: AUMI_113950, AUMI_13190.
L-Aspartate <=> D-Aspartate (R00491, EC 5.1.1.13). Catalysed by aspartate racemase: AUMI_17190.
D-Glutamine => D-Glutamate. D-Glutamine + H2O <=> D-Glutamate + Ammonia (R01579, EC 3.5.1.2). Catalysed by phosphoribosylformylglycinamidine synthase subunit PurQ / glutaminase: AUMI_115080.
D-Glutamate => UDP-N-acetylmuramoyl-L-alanyl-D-glutamate. ATP + UDP-N-acetylmuramoyl-L-alanine + D-Glutamate <=> ADP + Orthophosphate + UDP-N-acetylmuramoyl-L-alanyl-D-glutamate (R02783, EC 6.3.2.9). Catalysed by UDP-N-acetylmuramoylalanine--D-glutamate ligase: AUMI_13910.
L-Glutamate <=> D-Glutamate (R00260, EC 5.1.1.3). Catalysed by glutamate racemase: AUMI_18530.
LL-2,6-Diaminoheptanedioate <=> meso-2,6-Diaminoheptanedioate (R02735, EC 5.1.1.7). Catalysed by diaminopimelate epimerase: AUMI_13690.
meso-2,6-Diaminoheptanedioate => L-Lysine. meso-2,6-Diaminoheptanedioate <=> L-Lysine + CO2 (R00451, EC 4.1.1.20). Catalysed by diaminopimelate decarboxylase: AUMI_11910.

This pathway is D-Amino acid metabolism - Aurantimicrobium minutum.
KEGG pathway amin00470
Class: Metabolism > Metabolism of other amino acids
